# Pyruvate metabolism - Metallosphaera cuprina
KEGG pathway mcn00620
Organism: Metallosphaera cuprina (Prokaryotes > Archaea > Thermoproteota > Metallosphaera)
Derived from the reference map by orthology, which does not show that the pathway is active here.
Class: Metabolism > Carbohydrate metabolism

## CAM (Crassulacean acid metabolism), dark (module M00168, complete in this genome)
(1) Phosphoenolpyruvate + CO2 => Oxaloacetate. Orthophosphate + Oxaloacetate <=> H2O + Phosphoenolpyruvate + CO2 (R00345, EC 4.1.1.31). Catalysed by phosphoenolpyruvate carboxylase: Mcup_1246.
(2) Oxaloacetate <=> (S)-Malate. (S)-Malate + NAD+ <=> Oxaloacetate + NADH + H+ (R00342, EC 1.1.1.37). Catalysed by malate dehydrogenase: Mcup_1632.

## Further reactions
- Pyruvate <=> Acetyl-CoA. 2 Reduced ferredoxin + Acetyl-CoA + CO2 + 2 H+ <=> 2 Oxidized ferredoxin + Pyruvate + CoA (R01196, EC 1.2.7.1, 1.2.7.11). Catalysed by pyruvate ferredoxin oxidoreductase alpha subunit: Mcup_1759, Mcup_1587; pyruvate ferredoxin oxidoreductase beta subunit: Mcup_1758, Mcup_1586; pyruvate ferredoxin oxidoreductase delta subunit: Mcup_1760, Mcup_1588; pyruvate ferredoxin oxidoreductase gamma subunit: Mcup_1589, Mcup_1761; 2-oxoglutarate/2-oxoacid ferredoxin oxidoreductase subunit alpha: Mcup_1569; 2-oxoglutarate/2-oxoacid ferredoxin oxidoreductase subunit beta: Mcup_1570.
- Enzyme N6-(dihydrolipoyl)lysine <=> Enzyme N6-(lipoyl)lysine. Enzyme N6-(dihydrolipoyl)lysine + NAD+ <=> Enzyme N6-(lipoyl)lysine + NADH + H+ (R07618, EC 1.8.1.4). Catalysed by dihydrolipoyl dehydrogenase: Mcup_0313, Mcup_0278, Mcup_0680, Mcup_1163.
- Pyruvate <=> Phosphoenolpyruvate. ATP + Pyruvate + H2O <=> AMP + Phosphoenolpyruvate + Orthophosphate (R00199, EC 2.7.9.2). Catalysed by pyruvate, water dikinase: Mcup_1655, Mcup_0533.
- Phosphoenolpyruvate => Pyruvate. ATP + Pyruvate <=> ADP + Phosphoenolpyruvate (R00200, EC 2.7.1.40). Catalysed by pyruvate kinase: Mcup_0823.
- Acetyl phosphate => Acetate. Acetyl phosphate + H2O <=> Acetate + Orthophosphate (R00317, EC 3.6.1.7). Catalysed by acylphosphatase: Mcup_0535.
- Acetate <=> Acetyl-CoA. ATP + Acetate + CoA <=> ADP + Acetyl-CoA + Orthophosphate (R00229, EC 6.2.1.13). Catalysed by acetate---CoA ligase (ADP-forming): Mcup_0836.
- Acetate <=> Acetyl adenylate. ATP + Acetate <=> Diphosphate + Acetyl adenylate (R00316, EC 6.2.1.1). Catalysed by acetyl-CoA synthetase: Mcup_0880, Mcup_1802, Mcup_0954.
- Acetyl adenylate <=> Acetyl-CoA. Acetyl adenylate + CoA <=> AMP + Acetyl-CoA (R00236, EC 6.2.1.1). Catalysed by acetyl-CoA synthetase: Mcup_0880, Mcup_1802, Mcup_0954.
- Acetyl-CoA => Acetoacetyl-CoA. 2 Acetyl-CoA <=> CoA + Acetoacetyl-CoA (R00238, EC 2.3.1.9). Catalysed by acetyl-CoA C-acetyltransferase: Mcup_1683, Mcup_1798, Mcup_1799, Mcup_1437, Mcup_1691, Mcup_0582, Mcup_0956.
- (S)-Malate <=> Pyruvate. (S)-Malate + NAD+ <=> Pyruvate + CO2 + NADH + H+ (R00214, EC 1.1.1.38). Catalysed by malate dehydrogenase (oxaloacetate-decarboxylating): Mcup_0031.
- Acetyl-CoA => alpha-Isopropylmalate. alpha-Isopropylmalate + CoA <=> Acetyl-CoA + 3-Methyl-2-oxobutanoic acid + H2O (R01213, EC 2.3.3.13). Catalysed by 2-isopropylmalate synthase: Mcup_0194, Mcup_0462, Mcup_1480.
- Phosphoenolpyruvate => Pyruvate. Nucleoside triphosphate + Pyruvate <=> NDP + Phosphoenolpyruvate (R02320, EC 2.7.1.40). Catalysed by pyruvate kinase: Mcup_0823.
- Oxaloacetate <=> Phosphoenolpyruvate. GTP + Oxaloacetate <=> GDP + Phosphoenolpyruvate + CO2 (R00431, EC 4.1.1.32). Catalysed by phosphoenolpyruvate carboxykinase (GTP): Mcup_0741.
- Oxaloacetate <=> Phosphoenolpyruvate. ITP + Oxaloacetate <=> IDP + Phosphoenolpyruvate + CO2 (R00726, EC 4.1.1.32). Catalysed by phosphoenolpyruvate carboxykinase (GTP): Mcup_0741.
- (S)-Malate <=> Fumarate. (S)-Malate <=> Fumarate + H2O (R01082, EC 4.2.1.2). Catalysed by fumarate hydratase, class II: Mcup_0749.

## Compounds on the reference map, across all species
Pyruvate; Acetyl-CoA; Acetate; Oxaloacetate; Succinate; Formate; Thiamin diphosphate; Phosphoenolpyruvate; Malonyl-CoA; Acetaldehyde; Fumarate; (S)-Malate; (S)-Lactate; Acetyl phosphate; (R)-Lactate; Acetoacetyl-CoA; (S)-Lactaldehyde; Ethanol; Methylglyoxal; (R)-Lactaldehyde; (R)-2-Hydroxybutane-1,2,4-tricarboxylate; (R)-2-Ethylmalate; alpha-Isopropylmalate; Acetylenedicarboxylate; (R)-S-Lactoylglutathione; 2-Hydroxyethylenedicarboxylate; 2-(alpha-Hydroxyethyl)thiamine diphosphate; Acetyl adenylate; 2-Propylmalate; Enzyme N6-(lipoyl)lysine; Enzyme N6-(dihydrolipoyl)lysine; [Dihydrolipoyllysine-residue acetyltransferase] S-acetyldihydrolipoyllysine

## Modules complete in this genome
- CAM (Crassulacean acid metabolism), dark (M00168)
- Pyruvate oxidation, pyruvate => acetyl-CoA (M00307)

## Related pathways
- Glycolysis / Gluconeogenesis; Citrate cycle (TCA cycle); Fatty acid biosynthesis; Alanine, aspartate and glutamate metabolism; Glycine, serine and threonine metabolism; Valine, leucine and isoleucine biosynthesis; Lysine biosynthesis; Glyoxylate and dicarboxylate metabolism; Propanoate metabolism; Butanoate metabolism; Nicotinate and nicotinamide metabolism
